A KEGG organism pathway
Organism: Thalassotalea fonticola (Prokaryotes > Bacteria > other Gammaproteobacteria > Thalassotalea)
Projected from a reference pathway through KEGG orthologs, so not all of it need apply to this organism.
Only part of this genome's gene assignments is listed here.

## Genes
polA (RI844_14265): DNA polymerase I [K02335; EC 2.7.7.7]
uvrD (RI844_15985): ATP-dependent DNA helicase UvrD/PcrA/SRS2 [K03657; EC 5.6.2.4]
uvrA (RI844_16490): excinuclease ABC subunit A [K03701]
uvrB (RI844_03420): excinuclease ABC subunit B [K03702]
uvrC (RI844_04275): excinuclease ABC subunit C [K03703]
mfd (RI844_06125): transcription-repair coupling factor (superfamily II helicase) [K03723; EC 5.6.2.4]

This pathway is Nucleotide excision repair - Thalassotalea fonticola.
KEGG pathway tft03420
Class: Genetic Information Processing > Replication and repair

Nucleotide excision repair (NER) is a mechanism to recognize and repair bulky DNA damage caused by compounds, environmental carcinogens, and exposure to UV-light. In humans hereditary defects in the NER pathway are linked to at least three diseases: xeroderma pigmentosum (XP), Cockayne syndrome (CS), and trichothiodystrophy (TTD). The repair of damaged DNA involves at least 30 polypeptides within two different sub-pathways of NER known as transcription-coupled repair (TCR-NER) and global genome repair (GGR-NER). TCR refers to the expedited repair of lesions located in the actively transcribed strand of genes by RNA polymerase II (RNAP II). In GGR-NER the first step of damage recognition involves XPC-hHR23B complex together with XPE complex (in prokaryotes, uvrAB complex). The following steps of GGR-NER and TCR-NER are similar.
